MapMan bin: RNA biosynthesis > RNA polymerase II-dependent transcription > transcription co-activation > MEDIATOR complex > other components
Species: Solanum tuberosum
Database: MapMan bin assignment (Mercator4 v7, UniTato)
Identifier: 14.3.4.5.5
Parent bin: RNA biosynthesis > RNA polymerase II-dependent transcription > transcription co-activation > MEDIATOR complex
Child terms with annotated genes: RNA biosynthesis > RNA polymerase II-dependent transcription > transcription co-activation > MEDIATOR complex > other components > component *(MED25) (2); RNA biosynthesis > RNA polymerase II-dependent transcription > transcription co-activation > MEDIATOR complex > other components > component *(MED26) (3)

RNA biosynthesis > RNA polymerase II-dependent transcription > transcription co-activation > MEDIATOR complex > other components > component *(MED25) (2):
Soltu.DM.05G002680, Soltu.DM.12G014050

RNA biosynthesis > RNA polymerase II-dependent transcription > transcription co-activation > MEDIATOR complex > other components > component *(MED26) (3):
Soltu.DM.10G029750 Soltu.DM.10G026460 Soltu.DM.10G029810
